A KEGG organism pathway
Organism: Candidatus Enterovibrio altilux (Prokaryotes > Bacteria > other Gammaproteobacteria > Enterovibrio)
Projected from a reference pathway through KEGG orthologs, so not all of it need apply to this organism.

## Reaction sequence 1 (genes listed for only part of it)
Step 1: L-Aspartate => 4-Phospho-L-aspartate. ATP + L-Aspartate <=> ADP + 4-Phospho-L-aspartate (R00480, EC 2.7.2.4). Catalysed by bifunctional aspartokinase / homoserine dehydrogenase 2: BTN50_1297.
Step 2: 4-Phospho-L-aspartate => L-Aspartate 4-semialdehyde. L-Aspartate 4-semialdehyde + Orthophosphate + NADP+ <=> 4-Phospho-L-aspartate + NADPH + H+ (R02291, EC 1.2.1.11). Catalysed by aspartate-semialdehyde dehydrogenase: BTN50_0580.
Step 3: L-Aspartate 4-semialdehyde => (2S,4S)-4-Hydroxy-2,3,4,5-tetrahydrodipicolinate. L-Aspartate 4-semialdehyde + Pyruvate <=> (2S,4S)-4-Hydroxy-2,3,4,5-tetrahydrodipicolinate + H2O (R10147, EC 4.3.3.7). Catalysed by 4-hydroxy-tetrahydrodipicolinate synthase: BTN50_1312.
Step 4: (2S,4S)-4-Hydroxy-2,3,4,5-tetrahydrodipicolinate => 2,3,4,5-Tetrahydrodipicolinate. 2,3,4,5-Tetrahydrodipicolinate + NAD+ + H2O <=> (2S,4S)-4-Hydroxy-2,3,4,5-tetrahydrodipicolinate + NADH + H+ (R04198, EC 1.17.1.8). Catalysed by 4-hydroxy-tetrahydrodipicolinate reductase: BTN50_0423. Alternatively: 2,3,4,5-Tetrahydrodipicolinate + NADP+ + H2O <=> (2S,4S)-4-Hydroxy-2,3,4,5-tetrahydrodipicolinate + NADPH + H+ (R04199, EC 1.17.1.8). Catalysed by 4-hydroxy-tetrahydrodipicolinate reductase: BTN50_0423.
Step 5: 2,3,4,5-Tetrahydrodipicolinate => N-Succinyl-2-L-amino-6-oxoheptanedioate. Succinyl-CoA + 2,3,4,5-Tetrahydrodipicolinate + H2O <=> CoA + N-Succinyl-2-L-amino-6-oxoheptanedioate (R04365, EC 2.3.1.117). Catalysed by 2,3,4,5-tetrahydropyridine-2,6-dicarboxylate N-succinyltransferase: BTN50_1150.
Step 6: N-Succinyl-2-L-amino-6-oxoheptanedioate <=> N-Succinyl-LL-2,6-diaminoheptanedioate. N-Succinyl-LL-2,6-diaminoheptanedioate + 2-Oxoglutarate <=> N-Succinyl-2-L-amino-6-oxoheptanedioate + L-Glutamate (R04475, EC 2.6.1.17). Catalysed by acetylornithine/N-succinyldiaminopimelate aminotransferase: BTN50_0813.
Step 7: N-Succinyl-LL-2,6-diaminoheptanedioate => LL-2,6-Diaminoheptanedioate. N-Succinyl-LL-2,6-diaminoheptanedioate + H2O <=> Succinate + LL-2,6-Diaminoheptanedioate (R02734, EC 3.5.1.18). Catalysed by succinyl-diaminopimelate desuccinylase: BTN50_0072.
Step 8: LL-2,6-Diaminoheptanedioate <=> meso-2,6-Diaminoheptanedioate (R02735, EC 5.1.1.7). Catalysed by diaminopimelate epimerase: BTN50_0770.
Step 9: meso-2,6-Diaminoheptanedioate => L-Lysine. Reaction R00451. No gene is listed for this step.

## Further reactions
meso-2,6-Diaminoheptanedioate => UDP-N-acetylmuramoyl-L-alanyl-gamma-D-glutamyl-meso-2,6-diaminopimelate. ATP + UDP-N-acetylmuramoyl-L-alanyl-D-glutamate + meso-2,6-Diaminoheptanedioate <=> ADP + Orthophosphate + UDP-N-acetylmuramoyl-L-alanyl-gamma-D-glutamyl-meso-2,6-diaminopimelate (R02788, EC 6.3.2.13). Catalysed by UDP-N-acetylmuramoyl-L-alanyl-D-glutamate--2,6-diaminopimelate ligase: BTN50_0443.
UDP-N-acetylmuramoyl-L-alanyl-gamma-D-glutamyl-meso-2,6-diaminopimelate => UDP-N-acetylmuramoyl-L-alanyl-D-glutamyl-6-carboxy-L-lysyl-D-alanyl-D-alanine. ATP + UDP-N-acetylmuramoyl-L-alanyl-gamma-D-glutamyl-meso-2,6-diaminopimelate + D-Alanyl-D-alanine <=> ADP + Orthophosphate + UDP-N-acetylmuramoyl-L-alanyl-D-glutamyl-6-carboxy-L-lysyl-D-alanyl-D-alanine (R04617, EC 6.3.2.10). Catalysed by UDP-N-acetylmuramoyl-tripeptide--D-alanyl-D-alanine ligase: BTN50_0442.
L-Homoserine <=> L-Aspartate 4-semialdehyde. L-Homoserine + NAD+ <=> L-Aspartate 4-semialdehyde + NADH + H+ (R01773, EC 1.1.1.3). Catalysed by bifunctional aspartokinase / homoserine dehydrogenase 2: BTN50_1297.
L-Homoserine <=> L-Aspartate 4-semialdehyde. L-Homoserine + NADP+ <=> L-Aspartate 4-semialdehyde + NADPH + H+ (R01775, EC 1.1.1.3). Catalysed by bifunctional aspartokinase / homoserine dehydrogenase 2: BTN50_1297.

Name of this pathway: Lysine biosynthesis - Candidatus Enterovibrio altilux
KEGG pathway elux00300
Class: Metabolism > Amino acid metabolism
